EIF5A hypusination in Aspergillus candidus

Class: Protein modification. Proteins placed by automatic annotation (unreviewed entries).

Member: deoxyhypusine monooxygenase (EC 1.14.99.29). Genes: LIA1 (BDW47DRAFT_11905, A0A2I2FGH1)
  [eIF5A protein]-deoxyhypusine + AH2 + O2 = [eIF5A protein]-hypusine + A + H2O [RHEA:14101]
